Pantothenate and CoA biosynthesis - Pseudoalteromonas shioyasakiensis
KEGG pathway psho00770
Organism: Pseudoalteromonas shioyasakiensis (Prokaryotes > Bacteria > other Gammaproteobacteria > Pseudoalteromonas)
The steps and any description are KEGG's general ones. This genome's genes are matched to them by orthology.
Class: Metabolism > Metabolism of cofactors and vitamins

Coenzyme A biosynthesis, pantothenate => CoA (module M00120, complete in this genome)
1) Pantothenate => D-4'-Phosphopantothenate. ATP + Pantothenate <=> ADP + D-4'-Phosphopantothenate (R03018, EC 2.7.1.33). Catalysed by type III pantothenate kinase: KQ246_13330.
2) D-4'-Phosphopantothenate => (R)-4'-Phosphopantothenoyl-L-cysteine. CTP + D-4'-Phosphopantothenate + L-Cysteine <=> CMP + Diphosphate + (R)-4'-Phosphopantothenoyl-L-cysteine (R04231, EC 6.3.2.5). Catalysed by phosphopantothenoylcysteine decarboxylase / phosphopantothenate---cysteine ligase: coaBC (KQ246_16990).
3) (R)-4'-Phosphopantothenoyl-L-cysteine => Pantetheine 4'-phosphate. (R)-4'-Phosphopantothenoyl-L-cysteine <=> Pantetheine 4'-phosphate + CO2 (R03269, EC 4.1.1.36). Catalysed by phosphopantothenoylcysteine decarboxylase / phosphopantothenate---cysteine ligase: coaBC.
4) Pantetheine 4'-phosphate <=> Dephospho-CoA. ATP + Pantetheine 4'-phosphate <=> Diphosphate + Dephospho-CoA (R03035, EC 2.7.7.3). Catalysed by pantetheine-phosphate adenylyltransferase: coaD (KQ246_11105).
5) Dephospho-CoA => CoA. ATP + Dephospho-CoA <=> ADP + CoA (R00130, EC 2.7.1.24). Catalysed by dephospho-CoA kinase: coaE (KQ246_17340).

Pantothenate biosynthesis, valine/L-aspartate => pantothenate (module M00119, partly present)
1) L-Valine <=> 3-Methyl-2-oxobutanoic acid. L-Valine + 2-Oxoglutarate <=> 3-Methyl-2-oxobutanoic acid + L-Glutamate (R01214, EC 2.6.1.42). Catalysed by branched-chain amino acid aminotransferase: KQ246_04515.
2) 3-Methyl-2-oxobutanoic acid => 2-Dehydropantoate. 5,10-Methylenetetrahydrofolate + 3-Methyl-2-oxobutanoic acid + H2O <=> Tetrahydrofolate + 2-Dehydropantoate (R01226, EC 2.1.2.11). Catalysed by 3-methyl-2-oxobutanoate hydroxymethyltransferase: panB (KQ246_10735).
3) 2-Dehydropantoate <=> (R)-Pantoate. (R)-Pantoate + NADP+ <=> 2-Dehydropantoate + NADPH + H+ (R02472, EC 1.1.1.169). Catalysed by 2-dehydropantoate 2-reductase: KQ246_11090.
4) New starting compound: L-Aspartate => beta-Alanine. L-Aspartate <=> beta-Alanine + CO2 (R00489, EC 4.1.1.11). Catalysed by aspartate 1-decarboxylase: panP (KQ246_11165).
5) (R)-Pantoate + beta-Alanine => Pantothenate. ATP + (R)-Pantoate + beta-Alanine <=> AMP + Diphosphate + Pantothenate (R02473, EC 6.3.2.1). Catalysed by pantoate--beta-alanine ligase: panC (KQ246_10740).

Further reactions
- Pantetheine 4'-phosphate <=> Dephospho-CoA. Dephospho-CoA + H2O <=> Pantetheine 4'-phosphate + AMP (R03036, EC 3.6.1.9). Catalysed by nucleoside triphosphate diphosphatase: mazG (KQ246_01620).
- Acyl-carrier protein => Pantetheine 4'-phosphate + Apo-[acyl-carrier protein]. Acyl-carrier protein + H2O <=> Pantetheine 4'-phosphate + Apo-[acyl-carrier protein] (R01623, EC 3.1.4.14). Catalysed by acyl carrier protein phosphodiesterase: KQ246_09905.
- Pyruvate => (S)-2-Acetolactate. (S)-2-Acetolactate + CO2 <=> 2 Pyruvate (R00226, EC 2.2.1.6). Catalysed by acetolactate synthase I/II/III large subunit: KQ246_15985; acetolactate synthase I/III small subunit: ilvN (KQ246_17625); acetolactate synthase II small subunit: ilvM (KQ246_15990).
- (S)-2-Acetolactate => (R)-2,3-Dihydroxy-3-methylbutanoate. (R)-2,3-Dihydroxy-3-methylbutanoate + NADP+ <=> (S)-2-Acetolactate + NADPH + H+ (R04439, EC 1.1.1.86). Catalysed by ketol-acid reductoisomerase: ilvC (KQ246_08335).
- (R)-2,3-Dihydroxy-3-methylbutanoate => 3-Methyl-2-oxobutanoic acid. (R)-2,3-Dihydroxy-3-methylbutanoate <=> 3-Methyl-2-oxobutanoic acid + H2O (R04441, EC 4.2.1.9). Catalysed by dihydroxy-acid dehydratase: ilvD (KQ246_15995).
- Pantetheine => Pantetheine 4'-phosphate. ATP + Pantetheine <=> ADP + Pantetheine 4'-phosphate (R02971, EC 2.7.1.33). Catalysed by type III pantothenate kinase: KQ246_13330.
- N-((R)-Pantothenoyl)-L-cysteine => (R)-4'-Phosphopantothenoyl-L-cysteine. ATP + N-((R)-Pantothenoyl)-L-cysteine <=> ADP + (R)-4'-Phosphopantothenoyl-L-cysteine (R04391, EC 2.7.1.33). Catalysed by type III pantothenate kinase: KQ246_13330.

Modules complete in this genome
- Valine/isoleucine biosynthesis, pyruvate => valine / 2-oxobutanoate => isoleucine (M00019)
- Coenzyme A biosynthesis, pantothenate => CoA (M00120)
